Phosphatidylethanolamine biosynthesis in Paenibacillus antarcticus

Class: Phospholipid metabolism. Proteins placed by automatic annotation (unreviewed entries).

Other members. Genes: PBAT_00395 (A0A168QS78)
